2838947.3 (emmamglass/ProbioticsAndWomensHealth): Monoterpenoid biosynthesis
Organism: Enterobacter quasimori
4 reactions and 1 gene.
The model file names no subsystems; reactions are grouped by the subsystem or pathway that their identifiers have in BiGG, VMH, KEGG or MetaCyc, so a group may be only a fragment of its pathway.

reaction | equation | compartment | EC | gene rule | PMID
rxn01786_c: (-)-Limonene,NADPH:oxygen oxidoreductase (6-hydroxylating) | NADPH + O2 + H+ + Limonene => (-)-trans-Carveol + H2O + NADP | cytosol | 1.14.13.48 | ag:AAC25032 | -
rxn19263_c: Carveol Dehydrogenase | NADP + (-)-trans-Carveol <=> Carvol + NADPH + H+ | cytosol | 1.1.1.243 | ag:AAC25032 | -
rxn01788_c: (-)-Limonene,NADPH:oxygen oxidoreductase (7-hydroxylating) | NADPH + O2 + H+ + Limonene => Perillyl alcohol + H2O + NADP | cytosol | 1.14.13.49 | ag:AAC25032 | -
rxn01467_c: Geranyl-Diphosphate Diphosphate-Lyase [Cyclizing, (-)-Endo-Fenchol-Forming] | H2O + Geranyldiphosphate <=> Fenchyl alcohol + PPi + H+ | cytosol | 4.2.3.10 | - | -